Hormone signaling - Purpureocillium takamizusanense
KEGG pathway ptkz04081
Organism: Purpureocillium takamizusanense (Eukaryotes > Fungi > Ascomycetes > Sordariomycetes)
Projected from a reference pathway through KEGG orthologs, so not all of it need apply to this organism.
Class: Environmental Information Processing > Signaling molecules and interaction

Interactions and regulation (reference wiring, genes placed by orthology):
* Key: -> activation, -| inhibition, => induced expression, =| repressed expression, --- binding, -+- dissociation, ..> indirect effect, -/- lost interaction, ... state change.
* 3',5'-Cyclic AMP -> TPK2_1/PKA4
* STE4 -> RHO1

Genes:
* STE4 (JDV02_003589): G protein subunit beta [K04536]
* TPK2_1 (JDV02_000817): cAMP-dependent protein kinase [K04345; EC 2.7.11.11]
* PKA4 (JDV02_009880): Non-specific serine/threonine protein kinase [K04345; EC 2.7.11.11]
* GPA1 (JDV02_007394): guanine nucleotide-binding protein subunit alpha [K04630]
* GPA2 (JDV02_007836): Guanine nucleotide-binding protein alpha-2 subunit [K04630]
* JDV02_002504: uncharacterized protein [K14685]
* RHO1 (JDV02_002575): GTP-binding protein Rho1 [K04513]
* JDV02_000451: uncharacterized protein [K07297]
* JDV02_005710: uncharacterized protein [K07297]
* IZH3 (JDV02_007056): inc metabolism membrane protein [K07297]
* JDV02_007739: uncharacterized protein [K07297]
* JDV02_009715: uncharacterized protein [K07297]
